MapMan bin: Chromatin organisation > nucleosome remodeling > INO80 chromatin remodeling complex > component IES2
Species: Lotus japonicus
Database: MapMan bin assignment (PLAZA 5.0)
Identifier: 12.4.3.5
Parent bin: Chromatin organisation > nucleosome remodeling > INO80 chromatin remodeling complex

Genes assigned to this bin (1):
- Lj1g0005808
